Glycolysis in Zophobihabitans entericus IPMB12

Genome GCF_011745665.1 (Gammaproteobacteria); 12 of 18 orthologous groups present.

- Pgi, Glucose-6-phosphate isomerase (COG0166; EC 5.3.1.9): IPMB12_RS01340 (WP_166914194.1, 549 aa)
- PfkA, 6-phosphofructokinase, ATP- or PPi-dependent (COG0205; EC 2.7.1.11;EC 2.7.1.90): IPMB12_RS00490 (WP_166913887.1, 320 aa)
- RbsK, 6-phosphofructokinase, ribokinase family (COG0524; EC 2.7.1.11): IPMB12_RS02955 (WP_166914801.1, 317 aa), IPMB12_RS04020 (WP_166915188.1, 397 aa), IPMB12_RS04435 (WP_166915330.1, 313 aa), IPMB12_RS07525 (WP_208293456.1, 310 aa), IPMB12_RS08735 (WP_166916896.1, 310 aa), IPMB12_RS09230 (WP_166917056.1, 320 aa)
- Fba, Fructose bisphosphate aldolase, class II (COG0191; EC 4.1.2.13): IPMB12_RS03010 (WP_166914821.1, 358 aa), IPMB12_RS04675 (WP_166915418.1, 284 aa), IPMB12_RS09240 (WP_166917060.1, 284 aa)
- FbaB, Fructose bisphosphate aldolase, class IA (COG1830; EC 4.1.2.13): IPMB12_RS11700 (WP_166917586.1, 269 aa)
- TpiA, Triosephosphate isomerase (COG0149; EC 5.3.1.1): IPMB12_RS04735 (WP_166915440.1, 258 aa), IPMB12_RS05920 (WP_166915896.1, 255 aa)
- GapA, Glyceraldehyde-3-phosphate dehydrogenase (COG0057; EC 1.2.1.12): IPMB12_RS05545 (WP_166915736.1, 331 aa)
- Pgk, 3-phosphoglycerate kinase (COG0126; EC 2.7.2.3): IPMB12_RS03005 (WP_166914819.1, 387 aa)
- GpmA, Phosphoglycerate mutase, BPG-dependent (COG0588; EC 5.4.2.11): IPMB12_RS07630 (WP_166916504.1, 250 aa)
- GpmI, Phosphoglycerate mutase, BPG-independent (COG0696; EC 5.4.2.12): IPMB12_RS00300 (WP_166913823.1, 512 aa)
- Eno, Enolase (COG0148; EC 4.2.1.11): IPMB12_RS07730 (WP_166916540.1, 433 aa)
- PykF, Pyruvate kinase (COG0469; EC 2.7.1.40): IPMB12_RS10595 (WP_166917392.1, 471 aa)
Not found in this genome: Glk (COG0837), Hxk (COG5026), OxdD (COG2140), Pfk2 (COG4809), Fba1 (COG3588), ApgM (COG3635)
